Pathway: Valine, leucine and isoleucine biosynthesis - Oxyplasma meridianum
KEGG pathway omr00290
Organism: Oxyplasma meridianum (Prokaryotes > Archaea > Thermoplasmatota > Oxyplasma)
Genes are placed on KEGG's reference pathway by orthology. The organism may not use every step.
Only part of this genome's gene assignments is listed here.
Class: Metabolism > Amino acid metabolism

## Reactions
3-Methyl-2-oxobutanoic acid => L-Valine. L-Valine + 2-Oxoglutarate <=> 3-Methyl-2-oxobutanoic acid + L-Glutamate (R01214, EC 2.6.1.42). Catalysed by branched-chain amino acid aminotransferase: OXIME_001616.
(S)-3-Methyl-2-oxopentanoic acid => L-Isoleucine. L-Isoleucine + 2-Oxoglutarate <=> (S)-3-Methyl-2-oxopentanoic acid + L-Glutamate (R02199, EC 2.6.1.42). Catalysed by branched-chain amino acid aminotransferase: OXIME_001616.
L-Threonine => 2-Oxobutanoate. L-Threonine <=> 2-Oxobutanoate + Ammonia (R00996, EC 4.3.1.19). Catalysed by threonine dehydratase: ilvA (OXIME_001714).
L-Leucine <=> 4-Methyl-2-oxopentanoate. L-Leucine + 2-Oxoglutarate <=> 4-Methyl-2-oxopentanoate + L-Glutamate (R01090, EC 2.6.1.42). Catalysed by branched-chain amino acid aminotransferase: OXIME_001616.
